Methane metabolism - Brevundimonas mediterranea
KEGG pathway bmed00680
Organism: Brevundimonas mediterranea (Prokaryotes > Bacteria > Alphaproteobacteria > Brevundimonas)
Derived from the reference map by orthology, which does not show that the pathway is active here.
Class: Metabolism > Energy metabolism

Methane is metabolized principally by methanotrophs and methanogens in the global carbon cycle. Methanotrophs consume methane as the only source of carbon, while methanogens produce methane as a metabolic byproduct. Methylotrophs, which are microorganisms that can obtain energy for growth by oxidizing one-carbon compounds, such as methanol and methane, are situated between methanotrophs and methanogens. Methanogens can obtain energy for growth by converting a limited number of substrates to methane under anaerobic conditions. Three types of methanogenic pathways are known: CO2 to methane, methanol to methane, and acetate to methane. Methanogens use 2-mercaptoethanesulfonate (CoM; coenzyme M) as the terminal methyl carrier in methanogenesis and have four enzymes for CoM biosynthesis. Coenzyme B-Coenzyme M heterodisulfide reductase (Hdr), requiring for the final reaction steps of methanogenic pathway, is divided into two types: cytoplasmic HdrABC in most methanogens and membrane-bound HdrED in Methanosarcina species. In methanotrophs and methyltrophs methane is oxidized to form formaldehyde, which is at the diverging point for further oxidation to CO2 for energy source and assimilation for biosynthesis. There are three pathways that convert formaldehyde to C2 or C3 compounds: serine pathway, ribulose monophosphate pathway, and xylulose monophosphate pathway. The first two pathways are found in prokaryotes and the third is found in yeast. As a special case of methylotrophs, various amines can be used as carbon sources in trimethylamine metabolism.

[Serine biosynthesis, glycerate-3P => serine (module M00020, partly present)]
Step 1: 3-Phospho-D-glycerate => 3-Phosphonooxypyruvate. 3-Phospho-D-glycerate + NAD+ <=> 3-Phosphonooxypyruvate + NADH + H+ (R01513, EC 1.1.1.95). Catalysed by D-3-phosphoglycerate dehydrogenase / 2-oxoglutarate reductase: serA (GYM46_01610).
Step 2: 3-Phosphonooxypyruvate => O-Phospho-L-serine. O-Phospho-L-serine + 2-Oxoglutarate <=> 3-Phosphonooxypyruvate + L-Glutamate (R04173, EC 2.6.1.52). Catalysed by phosphoserine aminotransferase: GYM46_03980.
Step 3: O-Phospho-L-serine => L-Serine. Reaction R00582. No gene is listed for this step.

[Formaldehyde assimilation, xylulose monophosphate pathway (module M00344, partly present)]
Step 1: Formaldehyde => Glycerone. Reaction R01440. No gene is listed for this step.
Step 2: Glycerone => Glycerone phosphate. Reaction R01011. No gene is listed for this step.
Step 3: Glycerone phosphate <=> D-Fructose 1,6-bisphosphate. D-Fructose 1,6-bisphosphate <=> Glycerone phosphate + D-Glyceraldehyde 3-phosphate (R01068, EC 4.1.2.13). Catalysed by fructose-bisphosphate aldolase, class II: GYM46_03945.
Step 4: D-Fructose 1,6-bisphosphate => D-Fructose 6-phosphate. D-Fructose 1,6-bisphosphate + H2O <=> D-Fructose 6-phosphate + Orthophosphate (R00762, EC 3.1.3.11). Catalysed by fructose-1,6-bisphosphatase I: GYM46_12800.

[Further reactions]
Glycine => L-Serine. 5,10-Methylenetetrahydrofolate + Glycine + H2O <=> Tetrahydrofolate + L-Serine (R00945, EC 2.1.2.1). Catalysed by glycine hydroxymethyltransferase: GYM46_16180.
2-Phospho-D-glycerate <=> Phosphoenolpyruvate. 2-Phospho-D-glycerate <=> Phosphoenolpyruvate + H2O (R00658, EC 4.2.1.11). Catalysed by enolase 1/2/3: eno (GYM46_16345).
Phosphoenolpyruvate => Oxaloacetate. Orthophosphate + Oxaloacetate <=> H2O + Phosphoenolpyruvate + CO2 (R00345, EC 4.1.1.31). Catalysed by phosphoenolpyruvate carboxylase: ppc (GYM46_09730).
Oxaloacetate => (S)-Malate. (S)-Malate + NAD+ <=> Oxaloacetate + NADH + H+ (R00342, EC 1.1.1.37). Catalysed by malate dehydrogenase: mdh (GYM46_09580).
Acetate <=> Acetyl-CoA. ATP + Acetate + CoA <=> AMP + Diphosphate + Acetyl-CoA (R00235, EC 6.2.1.1). Catalysed by acetyl-CoA synthetase: acs (GYM46_15945).
(2R)-3-Sulfolactate => 3-Sulfopyruvate. (2R)-3-Sulfolactate + NAD+ <=> 3-Sulfopyruvate + NADH + H+ (R07136, EC 1.1.1.37). Catalysed by malate dehydrogenase: mdh.
L-Serine => 5,10-Methylenetetrahydromethanopterin. L-Serine + 5,6,7,8-Tetrahydromethanopterin <=> 5,10-Methylenetetrahydromethanopterin + Glycine + H2O (R09099, EC 2.1.2.1). Catalysed by glycine hydroxymethyltransferase: GYM46_16180.
2-Phospho-D-glycerate <=> 3-Phospho-D-glycerate (R01518, EC 5.4.2.11). Catalysed by 2,3-bisphosphoglycerate-dependent phosphoglycerate mutase: gpmA (GYM46_04695).
S-(Hydroxymethyl)glutathione => S-Formylglutathione. S-(Hydroxymethyl)glutathione + NAD+ <=> S-Formylglutathione + NADH + H+ (R06983, EC 1.1.1.284). Catalysed by S-(hydroxymethyl)glutathione dehydrogenase / alcohol dehydrogenase: GYM46_10970.
S-Formylglutathione => Formate. S-Formylglutathione + H2O <=> Formate + Glutathione (R00527, EC 3.1.2.12). Catalysed by S-formylglutathione hydrolase: fghA (GYM46_10980).

[Compounds on the reference map, across all species]
CO2; Pyruvate; Acetyl-CoA; Acetate; Oxaloacetate; Glycine; Glyoxylate; Formate; L-Serine; Formaldehyde; Phosphoenolpyruvate; L-Tyrosine; D-Fructose 6-phosphate; Tetrahydrofolate; Glycerone phosphate; D-Glyceraldehyde 3-phosphate; Methanol; 5,10-Methylenetetrahydrofolate; (S)-Malate; Hydroxypyruvate; Glycerone; 3-Phospho-D-glycerate; D-Ribulose 5-phosphate; Methylamine; Acetyl phosphate; D-Xylulose 5-phosphate; CO; D-Glycerate; 2-Oxoadipate; D-Fructose 1,6-bisphosphate; Tyramine; Dimethylamine; Trimethylamine; Sulfoacetaldehyde; 2-Phospho-D-glycerate; Methanofuran; Coenzyme F420; Formylmethanofuran; O-Phospho-L-serine; S-Formylglutathione; N-Methyl-L-glutamate; Reduced coenzyme F420; Trimethylamine N-oxide; 5,6,7,8-Tetrahydromethanopterin; 5-Formyl-5,6,7,8-tetrahydromethanopterin; Methane; 3-Phosphonooxypyruvate; Coenzyme M; 2-(Methylthio)ethanesulfonate; 5,10-Methenyltetrahydromethanopterin; L-Malyl-CoA; 5,10-Methylenetetrahydromethanopterin; 5-Methyl-5,6,7,8-tetrahydromethanopterin; Coenzyme B; 5-Amino-6-(1-D-ribitylamino)uracil; Coenzyme M 7-mercaptoheptanoylthreonine-phosphate heterodisulfide; 3-Sulfopyruvate; D-arabino-Hex-3-ulose 6-phosphate; (2R)-O-Phospho-3-sulfolactate; (2R)-3-Sulfolactate; S-(Hydroxymethyl)glutathione; (R)-(Homo)2-citrate; 2-Oxopimelate; 2-Oxosuberate; 7-Oxoheptanoic acid; 7-Mercaptoheptanoic acid; 7-Mercaptoheptanoylthreonine; (-)-threo-Iso(homo)2-citrate; (R)-(Homo)3-citrate; (-)-threo-Iso(homo)3-citrate; 5-Methyl-H4SPT; Tetrahydrosarcinapterin; Coenzyme F420-3; Coenzyme F420-1; Coenzyme F420-0; 7,8-Didemethyl-8-hydroxy-5-deazariboflavin; (2S)-Lactyl-2-diphospho-5'-guanosine; (2S)-2-Phospholactate; cis-(Homo)2-aconitate; cis-(Homo)3-aconitate; gamma-Glutamyltyramine; (5-Formylfuran-3-yl)methyl phosphate; [5-(Aminomethyl)furan-3-yl]methyl phosphate; [5-(Aminomethyl)furan-3-yl]methyl diphosphate; (4-{4-[2-(gamma-L-Glutamylamino)ethyl]phenoxymethyl}furan-2-yl)methanamine; 5-Amino-5-(4-hydroxybenzyl)-6-(D-ribitylimino)-5,6-dihydrouracil; Dehydro coenzyme F420-0; Enolpyruvoyl-2-diphospho-5'-guanosine

[Related pathways]
Glycolysis / Gluconeogenesis; Pentose phosphate pathway; Glycine, serine and threonine metabolism; Lysine biosynthesis; Glyoxylate and dicarboxylate metabolism; Other carbon fixation pathways; Riboflavin metabolism; Folate biosynthesis; Nitrogen metabolism; Sulfur metabolism
